Organism: Zostera marina
Source: MapMan bin assignment (PLAZA 5.0)

Genes assigned to this bin (2):
- Zosma06g26160
- Zosma01g22450

MapMan bin: Solute transport > carrier-mediated transport > CDF superfamily > CaCA family > cation exchanger (NCL/EF-CAX)
Identifier: 24.2.9.1.4
Parent bin: Solute transport > carrier-mediated transport > CDF superfamily > CaCA family
